Organism: Chlamydomonas eustigma. Proteins placed by automatic annotation (unreviewed entries).

Sub-pathway: CTP from UDP
Step 2 of 2: CTP synthase (glutamine hydrolyzing) (EC 6.3.4.2). Genes: CEUSTIGMA_g3269.t1 (A0A250WYG8)
  UTP + L-glutamine + ATP + H2O = CTP + L-glutamate + ADP + phosphate + 2 H(+) [RHEA:26426]

Not placed at a step:
Other members. Genes: CEUSTIGMA_g7481.t1 (A0A250XAZ3)

Pathway: CTP biosynthesis via de novo pathway (pyrimidine metabolism) in Chlamydomonas eustigma.
